Organism: Homo sapiens
Category: Metabolic

Description:
4-Methylhenicosanoylcarnitine is an acylcarnitine. The general role of acylcarnitines is to transport acyl-groups, organic acids and fatty acids, from the cytoplasm into the mitochondria so that they can be broken down to produce energy. As part of this process, 4-methylhenicosanoic acid is first transported into the cell via the long-chain fatty acid transport protein 1 (FATP1). Once inside the cell it undergoes a reaction to form an acyl-CoA derivative called 4-methylhenicosanoyl-CoA. This reaction is facilitated by the long-chain fatty-acid CoA ligase 1 protein, which adds a CoA moiety to appropriate acyl groups. Many acyl-CoA groups will then further react with other zwitterionic compounds such as carnitine (to form acylcarnitines) and amino acids (to form acyl amides). The carnitine needed to form acylcarnitines inside the cell is transported into the cell by the organic cation/carnitine transporter 2. In forming an acylcarnitine derivative, 4-methylhenicosanoyl-CoA reacts with L-carnitine to form 4-methylhenicosanoylcarnitine. This reaction is catalyzed by carnitine O-palmitoyltransferase. This enzyme resides in the mitochondrial outer membrane. While this reaction takes place, the 4-methylhenicosanoylcarnitine is moved into the mitochondrial intermembrane space. Following the reaction, the newly synthesized acylcarnitine is transported into the mitochondrial matrix by a mitochondrial carnitine/acylcarnitine carrier protein found in the mitochondrial inner membrane. Once in the matrix, 4-methylhenicosanoylcarnitine can react with the carnitine O-palmitoyltransferase 2 enzyme found in the mitochondrial inner membrane to once again form 4-methylhenicosanoyl-CoA and L-carnitine. 4-Methylhenicosanoyl-CoA then enters into the mitochondrial beta-oxidation pathway to form aceytl-CoA. Acetyl-CoA can go on to enter the TCA cycle, or it can react with L-carnitine to form L-acetylcarnitine in a reaction catalyzed by Carnitine O-acetyltransferase. This reaction can occur in both directions, and L-acetylcarnitine and CoA can react to form acetyl-CoA and L-carnitine in certain circumstances. Finally, acetyl-CoA in the cytosol can be catalyzed by acetyl-CoA carboxylase 1 to form malonyl-CoA, which inhibits the action of carnitine O-palmitoyltransferase 1, thereby preventing 4-methylhenicosanoylcarnitine from forming and thereby preventing it from being transported into the mitochondria.

Proteins:
Carnitine O-palmitoyltransferase 1, liver isoform (CPT1A, P50416); Long-chain fatty acid transport protein 1 (SLC27A1, Q6PCB7); Mitochondrial carnitine/acylcarnitine carrier protein (SLC25A20, O43772); Long-chain-fatty-acid--CoA ligase 1 (ACSL1, P33121); Acetyl-CoA carboxylase 1 (ACACA, Q13085); Malonyl-CoA decarboxylase, mitochondrial (MLYCD, O95822); Carnitine O-palmitoyltransferase 2, mitochondrial (CPT2, P23786); Carnitine O-acetyltransferase (CRAT, P43155); Transporter

Genes in the diagram:
SLC22A5

Compounds and other labels in the diagram:
Acetyl-CoA; Adenosine monophosphate; Adenosine triphosphate; Biotin; Carbon dioxide; Coenzyme A; Fatty Acids; L-Acetylcarnitine; L-Carnitine; Magnesium; Malonyl-CoA; Manganese; Pyrophosphate

Reactions among these elements:
1. Malonyl-CoA => Acetyl-CoA + Carbon dioxide; enzyme: Malonyl-CoA decarboxylase, mitochondrial (MLYCD)
2. Acetyl-CoA + L-Carnitine <=> L-Acetylcarnitine + Coenzyme A; enzyme: Carnitine O-acetyltransferase (CRAT)
3. L-Acetylcarnitine + L-Carnitine => Acetyl-CoA + Coenzyme A; enzyme: Carnitine O-acetyltransferase (CRAT)
4. Acetyl-CoA => Malonyl-CoA; enzyme: Acetyl-CoA carboxylase 1 (ACACA)

References:
PMID 1607358, PMID 8584017, PMID 14702039, PMID 12189492, PMID 7892212

Pathway: Acylcarnitine 4-Methylhenicosanoylcarnitine (SMP0123730, PW125186)